Organism: Rhizobium grahamii. Proteins placed by automatic annotation (unreviewed entries).

Member: glycine hydroxymethyltransferase (EC 2.1.2.1); D-alanine 2-hydroxymethyltransferase (EC 2.1.2.7). Genes: glyA (FZ934_04130, A0A5Q0C706)
  (6R)-5,10-methylene-5,6,7,8-tetrahydrofolate + glycine + H2O = (6S)-5,6,7,8-tetrahydrofolate + L-serine [RHEA:15481]
  (6R)-5,10-methylene-5,6,7,8-tetrahydrofolate + D-alanine + H2O = 2-methylserine + (6S)-5,6,7,8-tetrahydrofolate [RHEA:10064]
Member: methylenetetrahydrofolate reductase (NADH) (EC 1.5.1.54); methylenetetrahydrofolate reductase [NAD(P)H] (EC 1.5.1.20). Genes: metF (FZ934_09720, A0A5Q0C5Z0)
  (6S)-5-methyl-5,6,7,8-tetrahydrofolate + NAD(+) = (6R)-5,10-methylene-5,6,7,8-tetrahydrofolate + NADH + H(+) [RHEA:19821]
Member: formate--tetrahydrofolate ligase (EC 6.3.4.3). Genes: fhs (FZ934_10575, A0A5Q0C5P9)
  (6S)-5,6,7,8-tetrahydrofolate + formate + ATP = (6R)-10-formyltetrahydrofolate + ADP + phosphate [RHEA:20221]
Member: methylenetetrahydrofolate dehydrogenase (NADP(+)) (EC 1.5.1.5); methenyltetrahydrofolate cyclohydrolase (EC 3.5.4.9). Genes: folD (FZ934_00725, A0A5Q0C652)
  (6R)-5,10-methylene-5,6,7,8-tetrahydrofolate + NADP(+) = (6R)-5,10-methenyltetrahydrofolate + NADPH [RHEA:22812]
  (6R)-5,10-methenyltetrahydrofolate + H2O = (6R)-10-formyltetrahydrofolate + H(+) [RHEA:23700]
Member: methenyltetrahydrofolate cyclohydrolase (EC 3.5.4.9); methylenetetrahydrofolate dehydrogenase (NADP(+)) (EC 1.5.1.5). Genes: folD (FZ934_04235, A0A5Q0C6W0)
  (6R)-5,10-methenyltetrahydrofolate + H2O = (6R)-10-formyltetrahydrofolate + H(+) [RHEA:23700]
  (6R)-5,10-methylene-5,6,7,8-tetrahydrofolate + NADP(+) = (6R)-5,10-methenyltetrahydrofolate + NADPH [RHEA:22812]

Pathway: tetrahydrofolate interconversion (one-carbon metabolism) in Rhizobium grahamii.
